Fatty acids biosynthesis in Parachlamydia acanthamoebae UV-7

Genome GCF_000253035.1 (Chlamydiota); 14 of 15 orthologous groups present.

- AccA, Acetyl-CoA carboxylase alpha subunit (COG0825; EC 6.4.1.2): PUV_RS06225 (WP_006340868.1, 315 aa)
- AccB, Biotin carboxyl carrier protein (COG0511): PUV_RS09090 (WP_013925275.1, 166 aa)
- AccD, Acetyl-CoA carboxylase beta subunit (COG0777; EC 6.4.1.2): PUV_RS02190 (WP_013924383.1, 301 aa)
- FabD, Malonyl CoA-acyl carrier protein transacylase (COG0331; EC 2.3.1.39): PUV_RS04605 (WP_006340390.1, 310 aa)
- FabH, 3-oxoacyl-[acyl-carrier-protein] synthase III (COG0332; EC 2.3.1.41;EC 2.3.1.180): PUV_RS04610 (WP_006340391.1, 331 aa)
- FabG, 3-oxoacyl-[acyl-carrier-protein] reductase (COG1028; EC 1.1.1.100): PUV_RS03610 (WP_013924564.1, 249 aa), PUV_RS04390 (WP_006340353.1, 275 aa), PUV_RS04530 (WP_013924694.1, 248 aa), PUV_RS04600 (WP_006340389.1, 250 aa), PUV_RS05835 (WP_173362540.1, 264 aa), PUV_RS07270 (WP_013925029.1, 292 aa), PUV_RS08565 (WP_013925204.1, 231 aa), PUV_RS09615 (WP_006339975.1, 236 aa), PUV_RS10040 (WP_013925379.1, 255 aa), PUV_RS11230 (WP_006341469.1, 251 aa), PUV_RS11255 (WP_013925549.1, 248 aa), PUV_RS11695 (WP_006341001.1, 278 aa), PUV_RS14085 (WP_013924335.1, 99 aa), PUV_RS14295 (WP_041534458.1, 66 aa), PUV_RS14365 (WP_006342055.1, 95 aa)
- FabA, 3-hydroxymyristoyl/3-hydroxydecanoyl-[acyl carrier protein] dehydratase (COG0764; EC 4.2.1.59): PUV_RS10785 (WP_006342228.1, 157 aa)
- FabI, Enoyl-[acyl-carrier-protein] reductase (COG0623; EC 1.3.1.9): PUV_RS09630 (WP_013925330.1, 305 aa)
- FabB, 3-oxoacyl-[acyl-carrier-protein] synthase (COG0304; EC 2.3.1.41): PUV_RS06355 (WP_006340838.1, 419 aa)
- PaaJ, Acetyl-CoA acetyltransferase (COG0183; EC 2.3.1.9): PUV_RS03560 (WP_006342290.1, 424 aa), PUV_RS10465 (WP_013925443.1, 411 aa)
- FadB, 3-hydroxyacyl-CoA dehydrogenase (COG1250; EC 1.1.1.35): PUV_RS03565 (WP_013924555.1, 715 aa), PUV_RS10470 (WP_013925444.1, 444 aa)
- CaiD, Enoyl-CoA hydratase/carnithine racemase (COG1024; EC 4.2.1.17;EC 4.2.1.149): PUV_RS01205 (WP_013924237.1, 255 aa), PUV_RS03565 (WP_013924555.1, 715 aa), PUV_RS10475 (WP_013925445.1, 252 aa)
- CaiA, Acyl-CoA dehydrogenase (COG1960; EC 1.3.99.-): PUV_RS01240 (WP_006340538.1, 588 aa), PUV_RS02950 (WP_006341365.1, 623 aa), PUV_RS10460 (WP_013925442.1, 381 aa)
- AcpP, Acyl carrier protein (COG0236): PUV_RS04595 (WP_006340388.1, 84 aa), PUV_RS07995 (WP_232503188.1, 882 aa)
Not found in this genome: AccC (COG0439)
